Protein pupylation in Saccharopolyspora spinosa

Class: Protein modification. Proteins placed by automatic annotation (unreviewed entries).

Other members. Genes: pafA (A8926_7034, A0A2N3Y7G8)
